Methylglyoxal degradation in Oharaeibacter diazotrophicus

Class: Secondary metabolite metabolism. Proteins placed by automatic annotation (unreviewed entries).

Sub-pathway: (R)-lactate from methylglyoxal
Step 2 of 2: hydroxyacylglutathione hydrolase (EC 3.1.2.6). Genes: gloB (EDD54_2713, A0A4R6RD58)
  an S-(2-hydroxyacyl)glutathione + H2O = a 2-hydroxy carboxylate + glutathione + H(+) [RHEA:21864]
